Endoplasmic Reticulum-associated degradation pathway
Mus musculus, Rat Genome Database Pathway Ontology annotations

In the endoplasmic reticulum, correctly-folded proteins are targeted for further export whereas misfolded proteins are retained and targeted for degradation.

Identifier: PW:0000638
Parent terms: is a protein degradation pathway; part of protein secretory pathway
Evidence codes: IEA electronic annotation

Genes annotated directly: IEA from KEGG (164):
Amfr, Atf4, Atf6, Atf6b, Atxn3, Bag1, Bag2, Bak1, Bax, Bcap31, Bcl2, Calr, Canx, Capn1, Capn2, Casp12, Ckap4, Cryaa, Cryab, Cul1, Dad1, Ddit3, Ddost, Derl1, Derl2,
Derl3, Dnaja1, Dnaja2, Dnajb1, Dnajb11, Dnajb12, Dnajb2, Dnajc1, Dnajc10, Dnajc3, Dnajc5, Dnajc5b, Dnajc5g, Edem1, Edem2, Edem3, Eif2ak1, Eif2ak2, Eif2ak3, Eif2ak4, Eif2s1, Erlec1, Ern1, Ero1a, Ero1b,
Erp29, Fbxo2, Fbxo6, Ganab, Gm10144, Gm10177, Herpud1, Hsp90aa1, Hsp90ab1, Hsp90b1, Hspa1a, Hspa1b, Hspa1l, Hspa2, Hspa4l, Hspa5, Hspa8, Hspbp1, Hsph1, Hyou1, Lman1, Lman1l, Lman2, Man1a, Man1a2,
Man1b1, Man1c1, Map2k7, Map3k5, Mapk10, Mapk8, Mapk9, Marchf6, Mbtps1, Mbtps2, Mogs, Nfe2l2, Ngly1, Nploc4, Nsfl1c, Os9, P4hb, Pdia3, Pdia4, Pdia6, Plaa, Ppp1r15a, Preb, Prkcsh, Prkn,
Rad23a, Rad23b, Rbx1, Rnf5, Rpn1, Rpn2, Rrbp1, Sar1a, Sar1b, Sec13, Sec23a, Sec23b, Sec24a, Sec24b, Sec24c, Sec24d, Sec31a, Sec31b, Sec61a1, Sec61a2, Sec61b, Sec61g, Sec61g-ps1, Sec61g-ps2, Sec62,
Sec63, Sel1l, Sil1, Skp1, Ssr1, Ssr2, Ssr3, Ssr4, Stt3a, Stt3b, Stub1, Svip, Traf2, Tram1, Tusc3, Txndc5, Ube2d1, Ube2d3, Ube2e1, Ube2e2, Ube2e3, Ube2g1, Ube2g2, Ube2j1, Ube2j2,
Ube4b, Ubqln1, Ubqln2, Ubqln3, Ubqln4, Ubqlnl, Ubxn6, Ufd1, Uggt1, Uggt2, Vcp, Wfs1, Xbp1, Yod1
